A KEGG organism pathway
Organism: Caldanaerobacter subterraneus subsp. tengcongensis (Prokaryotes > Bacteria > Clostridia > Caldanaerobacter)
Projected from a reference pathway through KEGG orthologs, so not all of it need apply to this organism.

Reactions:
- L-Formylkynurenine => L-Kynurenine. L-Formylkynurenine + H2O <=> Formate + L-Kynurenine (R01959, EC 3.5.1.9). Catalysed by arylformamidase: TTE1006.
- L-Tryptophan => Indole. L-Tryptophan + H2O <=> Indole + Pyruvate + Ammonia (R00673, EC 4.1.99.1). Catalysed by tryptophanase: TnaA (TTE1602).
- (Indol-3-yl)acetamide => Indole-3-acetate. (Indol-3-yl)acetamide + H2O <=> Indole-3-acetate + Ammonia (R03096, EC 3.5.1.4). Catalysed by amidase: TTE1919.
- Formylanthranilate => Anthranilate. Formylanthranilate + H2O <=> Formate + Anthranilate (R00988, EC 3.5.1.9). Catalysed by arylformamidase: TTE1006.
- 2-Oxoadipate => Glutaryl-CoA. 2-Oxoadipate + CoA + NAD+ <=> Glutaryl-CoA + CO2 + NADH + H+ (R01933, EC 1.2.1.-). Catalysed by dihydrolipoyl dehydrogenase: Lpd2 (TTE1674), Lpd (TTE0088).
- Acetoacetyl-CoA => Acetyl-CoA. 2 Acetyl-CoA <=> CoA + Acetoacetyl-CoA (R00238, EC 2.3.1.9). Catalysed by acetyl-CoA C-acetyltransferase: PaaJ (TTE0549).
- 5-Hydroxy-N-formylkynurenine => 5-Hydroxykynurenine. 5-Hydroxy-N-formylkynurenine + H2O <=> 5-Hydroxykynurenine + Formate (R04911, EC 3.5.1.9). Catalysed by arylformamidase: TTE1006.

Name of this pathway: Tryptophan metabolism - Caldanaerobacter subterraneus subsp. tengcongensis
KEGG pathway tte00380
Class: Metabolism > Amino acid metabolism
